Fatty acid synthesis in Lactobacillus casei ERR2221325
Subsystem of AGORA2 Lactobacillus casei ERR2221325, a genome-scale metabolic model of Lactobacillus casei ERR2221325, version 2.01. It holds 103 reactions and 7 genes.
Reactions are grouped by the subsystem they have in other AGORA2 strains.

- 10-methyl-undecanoyl-ACP + H+ + Malonyl-[acyl-carrier protein] -> 12-methyl-3-oxo-tridecanoyl-ACP + acyl carrier protein + CO2 in the cytoplasm. 10-methyl-undecanoyl-ACPmalonyl-[acyl-carrier-protein] C-acyltransferase (decarboxylating) (EC 2.3.1.41), encoded by ERR2221325.contigs.RAST.CDS.268 and ERR2221325.contigs.RAST.CDS.263. MetaNetX MNXR47572.
- 12-methyl-3-oxo-tridecanoyl-ACP + H+ + NADPH <-> 12-methyl-3-hydroxy-tridecanoyl-ACP + NADP+ in the cytoplasm. 12-methyl-3-oxo-tridecanoyl-ACPNADP+ oxidoreductase (EC 1.1.1.100), encoded by ERR2221325.contigs.RAST.CDS.594 or ERR2221325.contigs.RAST.CDS.1116 or ERR2221325.contigs.RAST.CDS.267 or ERR2221325.contigs.RAST.CDS.631. MetaNetX MNXR27700.
- 12-methyl-tridecanoyl-ACP + H+ + Malonyl-[acyl-carrier protein] -> 14-methyl-3-oxo-pentadecanoyl-ACP + acyl carrier protein + CO2 in the cytoplasm. 12-methyl-tridecanoyl-ACPmalonyl-[acyl-carrier-protein] C-acyltransferase (decarboxylating) (EC 2.3.1.41), encoded by ERR2221325.contigs.RAST.CDS.263 and ERR2221325.contigs.RAST.CDS.268. MetaNetX MNXR47573.
- 14-methyl-3-oxo-pentadecanoyl-ACP + H+ + NADPH <-> 14-methyl-3-hydroxy-pentadecanoyl-ACP + NADP+ in the cytoplasm. 14-methyl-3-oxo-pentadecanoyl-ACPNADP+ oxidoreductase (EC 1.1.1.100), encoded by ERR2221325.contigs.RAST.CDS.594 or ERR2221325.contigs.RAST.CDS.1116 or ERR2221325.contigs.RAST.CDS.631 or ERR2221325.contigs.RAST.CDS.267. MetaNetX MNXR27704.
- 2-methylpropionyl-ACP,isobutyryl-ACP + H+ + Malonyl-[acyl-carrier protein] -> 4-methyl-3-oxo-pentanoyl-ACP + acyl carrier protein + CO2 in the cytoplasm. 2-methylpropionyl-ACPmalonyl-[acyl-carrier-protein] C-acyltransferase (decarboxylating) (EC 2.3.1.41), encoded by ERR2221325.contigs.RAST.CDS.268 and ERR2221325.contigs.RAST.CDS.263. MetaNetX MNXR47568.
- 4-methyl-3-oxo-pentanoyl-ACP + H+ + NADPH <-> 4-methyl-3-hydroxy-pentanoyl-ACP + NADP+ in the cytoplasm. 4-methyl-3-oxo-pentanoyl-ACPNADP+ oxidoreductase (EC 1.1.1.100), encoded by ERR2221325.contigs.RAST.CDS.267 or ERR2221325.contigs.RAST.CDS.631 or ERR2221325.contigs.RAST.CDS.1116 or ERR2221325.contigs.RAST.CDS.594. MetaNetX MNXR27684.
- 3-methylbutanoyl-ACP,isovaleryl-ACP + H+ + Malonyl-[acyl-carrier protein] -> 5-methyl-3-oxo-hexanoyl-ACP + acyl carrier protein + CO2 in the cytoplasm. 3-methylbutanoyl-ACPmalonyl-[acyl-carrier-protein] C-acyltransferase (decarboxylating) (EC 2.3.1.41), encoded by ERR2221325.contigs.RAST.CDS.268 and ERR2221325.contigs.RAST.CDS.263. MetaNetX MNXR47561.
- 5-methyl-3-oxo-hexanoyl-ACP + H+ + NADPH <-> 5-methyl-3-hydroxy-hexanoyl-ACP + NADP+ in the cytoplasm. 5-methyl-3-oxo-hexanoyl-ACPNADP+ oxidoreductase (EC 1.1.1.100), encoded by ERR2221325.contigs.RAST.CDS.631 or ERR2221325.contigs.RAST.CDS.267 or ERR2221325.contigs.RAST.CDS.1116 or ERR2221325.contigs.RAST.CDS.594. MetaNetX MNXR27659.
- 5-methyl-3-hydroxy-hexanoyl-ACP -> 5-methyl-trans-hex-2-enoyl-ACP + H2O in the cytoplasm. 5-methyl-3-hydroxy-hexanoyl-ACP hydro-lyase (EC 4.2.1.59), no gene assigned. MetaNetX MNXR27660.
- 5-methyl-trans-hex-2-enoyl-ACP + H+ + NADH -> 5-methyl-hexanoyl-ACP + NAD+ in the cytoplasm. 5-methyl-trans-hex-2-enoyl-ACPNAD+ oxidoreductase (A-specific) (EC 1.3.1.9), no gene assigned. MetaNetX MNXR27713.
- 5-methyl-hexanoyl-ACP + H+ + Malonyl-[acyl-carrier protein] -> 7-methyl-3-oxo-octanoyl-ACP + acyl carrier protein + CO2 in the cytoplasm. 5-methyl-hexanoyl-ACPmalonyl-[acyl-carrier-protein] C-acyltransferase (decarboxylating) (EC 2.3.1.41), encoded by ERR2221325.contigs.RAST.CDS.268 and ERR2221325.contigs.RAST.CDS.263. MetaNetX MNXR47562.
- 7-methyl-3-oxo-octanoyl-ACP + H+ + NADPH <-> 7-methyl-3-hydroxy-octanoyl-ACP + NADP+ in the cytoplasm. 7-methyl-3-oxo-octanoyl-ACPNADP+ oxidoreductase (EC 1.1.1.100), encoded by ERR2221325.contigs.RAST.CDS.1116 or ERR2221325.contigs.RAST.CDS.594 or ERR2221325.contigs.RAST.CDS.631 or ERR2221325.contigs.RAST.CDS.267. MetaNetX MNXR27663.
- 7-methyl-3-hydroxy-octanoyl-ACP -> 7-methyl-trans-oct-2-enoyl-ACP + H2O in the cytoplasm. 7-methyl-3-hydroxy-octanoyl-ACP hydro-lyase (EC 4.2.1.59), no gene assigned. MetaNetX MNXR27664.
- 7-methyl-trans-oct-2-enoyl-ACP + H+ + NADH -> 7-methyl-octanoyl-ACP + NAD+ in the cytoplasm. 7-methyl-trans-oct-2-enoyl-ACPNAD+ oxidoreductase (A-specific) (EC 1.3.1.9), no gene assigned. MetaNetX MNXR27714.
- 7-methyl-octanoyl-ACP + H+ + Malonyl-[acyl-carrier protein] -> 9-methyl-3-oxo-decanoyl-ACP + acyl carrier protein + CO2 in the cytoplasm. 7-methyl-octanoyl-ACPmalonyl-[acyl-carrier-protein] C-acyltransferase (decarboxylating) (EC 2.3.1.41), encoded by ERR2221325.contigs.RAST.CDS.263 and ERR2221325.contigs.RAST.CDS.268. MetaNetX MNXR47563.
- 9-methyl-3-oxo-decanoyl-ACP + H+ + NADPH <-> 9-methyl-3-hydroxy-decanoyl-ACP + NADP+ in the cytoplasm. 9-methyl-3-oxo-decanoyl-ACPNADP+ oxidoreductase (EC 1.1.1.100), encoded by ERR2221325.contigs.RAST.CDS.594 or ERR2221325.contigs.RAST.CDS.1116 or ERR2221325.contigs.RAST.CDS.267 or ERR2221325.contigs.RAST.CDS.631. MetaNetX MNXR27667.
- 9-methyl-3-hydroxy-decanoyl-ACP -> 9-methyl-trans-dec-2-enoyl-ACP + H2O in the cytoplasm. 9-methyl-3-hydroxy-decanoyl-ACP hydro-lyase (EC 4.2.1.59), no gene assigned. MetaNetX MNXR27668.
- 9-methyl-trans-dec-2-enoyl-ACP + H+ + NADH -> 9-methyl-decanoyl-ACP + NAD+ in the cytoplasm. 9-methyl-trans-dec-2-enoyl-ACPNAD+ oxidoreductase (A-specific) (EC 1.3.1.9), no gene assigned. MetaNetX MNXR27715.
- 9-methyl-decanoyl-ACP + H+ + Malonyl-[acyl-carrier protein] -> 11-methyl-3-oxo-dodecanoyl-ACP + acyl carrier protein + CO2 in the cytoplasm. 9-methyl-decanoyl-ACPmalonyl-[acyl-carrier-protein] C-acyltransferase (decarboxylating) (EC 2.3.1.41), encoded by ERR2221325.contigs.RAST.CDS.268 and ERR2221325.contigs.RAST.CDS.263. MetaNetX MNXR47564.
- 11-methyl-3-oxo-dodecanoyl-ACP + H+ + NADPH <-> 11-methyl-3-hydroxy-dodecanoyl-ACP + NADP+ in the cytoplasm. 11-methyl-3-oxo-dodecanoyl-ACPNADP+ oxidoreductase (EC 1.1.1.100), encoded by ERR2221325.contigs.RAST.CDS.267 or ERR2221325.contigs.RAST.CDS.631 or ERR2221325.contigs.RAST.CDS.594 or ERR2221325.contigs.RAST.CDS.1116. MetaNetX MNXR27671.
- 11-methyl-3-hydroxy-dodecanoyl-ACP -> 11-methyl-trans-dodec-2-enoyl-ACP + H2O in the cytoplasm. 11-methyl-3-hydroxy-dodecanoyl-ACP hydro-lyase (EC 4.2.1.59), no gene assigned. MetaNetX MNXR27672.
- 11-methyl-trans-dodec-2-enoyl-ACP + H+ + NADH -> 11-methyl-dodecanoyl-ACP + NAD+ in the cytoplasm. 11-methyl-trans-dodec-2-enoyl-ACPNAD+ oxidoreductase (A-specific) (EC 1.3.1.9), no gene assigned. MetaNetX MNXR27716.
- 11-methyl-dodecanoyl-ACP + H+ + Malonyl-[acyl-carrier protein] -> 13-methyl-3-oxo-tetra-decanoyl-ACP + acyl carrier protein + CO2 in the cytoplasm. 11-methyl-dodecanoyl-ACPmalonyl-[acyl-carrier-protein] C-acyltransferase (decarboxylating) (EC 2.3.1.41), encoded by ERR2221325.contigs.RAST.CDS.268 and ERR2221325.contigs.RAST.CDS.263. MetaNetX MNXR47565.
- 13-methyl-3-oxo-tetra-decanoyl-ACP + H+ + NADPH <-> 13-methyl-3-hydroxy-tetra-decanoyl-ACP + NADP+ in the cytoplasm. 13-methyl-3-oxo-tetra-decanoyl-ACPNADP+ oxidoreductase (EC 1.1.1.100), encoded by ERR2221325.contigs.RAST.CDS.1116 or ERR2221325.contigs.RAST.CDS.594 or ERR2221325.contigs.RAST.CDS.267 or ERR2221325.contigs.RAST.CDS.631. MetaNetX MNXR27675.
- 13-methyl-3-hydroxy-tetra-decanoyl-ACP -> 13-methyl-trans-tetra-dec-2-enoyl-ACP + H2O in the cytoplasm. 13-methyl-3-hydroxy-tetra-decanoyl-ACP hydro-lyase (EC 4.2.1.59), no gene assigned. MetaNetX MNXR27676.
- 13-methyl-trans-tetra-dec-2-enoyl-ACP + H+ + NADPH -> 13-methyl-tetra-decanoyl-ACP + NADP+ in the cytoplasm. 13mtmrs2eACP[c][e]:nad[c]P+ oxidoreductase (A-specific) (EC 1.3.1.10), no gene assigned. MetaNetX MNXR27677.
- 13-methyl-tetra-decanoyl-ACP + H+ + Malonyl-[acyl-carrier protein] -> 15-methyl-3-oxo-hexa-decanoyl-ACP + acyl carrier protein + CO2 in the cytoplasm. 13-methyl-tetra-decanoyl-ACPmalonyl-[acyl-carrier-protein] C-acyltransferase (decarboxylating) (EC 2.3.1.41), encoded by ERR2221325.contigs.RAST.CDS.268 and ERR2221325.contigs.RAST.CDS.263. MetaNetX MNXR47566.
- 15-methyl-3-oxo-hexa-decanoyl-ACP + H+ + NADPH <-> 15-methyl-3-hydroxy-hexa-decanoyl-ACP + NADP+ in the cytoplasm. 15-methyl-3-oxo-hexa-decanoyl-ACPNADP+ oxidoreductase (EC 1.1.1.100), encoded by ERR2221325.contigs.RAST.CDS.631 or ERR2221325.contigs.RAST.CDS.267 or ERR2221325.contigs.RAST.CDS.594 or ERR2221325.contigs.RAST.CDS.1116. MetaNetX MNXR27679.
- 15-methyl-3-hydroxy-hexa-decanoyl-ACP -> 15-methyl-trans-hexa-dec-2-enoyl-ACP + H2O in the cytoplasm. 15-methyl-3-hydroxy-hexa-decanoyl-ACP hydro-lyase (EC 4.2.1.59), no gene assigned. MetaNetX MNXR27680.
- 15-methyl-trans-hexa-dec-2-enoyl-ACP + H+ + NADPH -> 15-methyl-hexa-decanoyl-ACP + NADP+ in the cytoplasm. 15mtpalm2eACP[c][e]:nad[c]P+ oxidoreductase (A-specific) (EC 1.3.1.10), no gene assigned. MetaNetX MNXR27681.
- 2-methylbutanoyl-ACP,2-methylbutyryl-ACP + H+ + Malonyl-[acyl-carrier protein] -> 4-methyl-3-oxo-hexanoyl-ACP + acyl carrier protein + CO2 in the cytoplasm. 4-methyl-3-oxo-hexanoyl-ACPmalonyl-[acyl-carrier-protein] C-acyltransferase (decarboxylating) (EC 2.3.1.41), encoded by ERR2221325.contigs.RAST.CDS.268 and ERR2221325.contigs.RAST.CDS.263. MetaNetX MNXR47554.
- 4-methyl-3-oxo-hexanoyl-ACP + H+ + NADPH <-> 4-methyl-3-hydroxy-hexanoyl-ACP + NADP+ in the cytoplasm. 4-methyl-3-oxo-hexanoyl-ACPNADP+ oxidoreductase (EC 1.1.1.100), encoded by ERR2221325.contigs.RAST.CDS.1116 or ERR2221325.contigs.RAST.CDS.594 or ERR2221325.contigs.RAST.CDS.267 or ERR2221325.contigs.RAST.CDS.631. MetaNetX MNXR27634.
- 4-methyl-3-hydroxy-hexanoyl-ACP -> 4-methyl-trans-hex-2-enoyl-ACP + H2O in the cytoplasm. 4-methyl-3-hydroxy-hexanoyl-ACP hydro-lyase (EC 4.2.1.59), no gene assigned. MetaNetX MNXR27635.
- 4-methyl-trans-hex-2-enoyl-ACP + H+ + NADH -> 4-methyl-hexanoyl-ACP + NAD+ in the cytoplasm. 4-methyl-trans-hex-2-enoyl-ACPNAD+ oxidoreductase (A-specific) (EC 1.3.1.9), no gene assigned. MetaNetX MNXR27707.
- 4-methyl-hexanoyl-ACP + H+ + Malonyl-[acyl-carrier protein] -> 6-methyl-3-oxo-octanoyl-ACP + acyl carrier protein + CO2 in the cytoplasm. 4-methyl-hexanoyl-ACPmalonyl-[acyl-carrier-protein] C-acyltransferase (decarboxylating) (EC 2.3.1.41), encoded by ERR2221325.contigs.RAST.CDS.263 and ERR2221325.contigs.RAST.CDS.268. MetaNetX MNXR47555.
- 6-methyl-3-oxo-octanoyl-ACP + H+ + NADPH <-> 6-methyl-3-hydroxy-octanoyl-ACP + NADP+ in the cytoplasm. 6-methyl-3-oxo-octanoyl-ACPNADP+ oxidoreductase (EC 1.1.1.100), encoded by ERR2221325.contigs.RAST.CDS.267 or ERR2221325.contigs.RAST.CDS.631 or ERR2221325.contigs.RAST.CDS.594 or ERR2221325.contigs.RAST.CDS.1116. MetaNetX MNXR27638.
- 6-methyl-3-hydroxy-octanoyl-ACP -> 6-methyl-trans-oct-2-enoyl-ACP + H2O in the cytoplasm. 6-methyl-3-hydroxy-octanoyl-ACP hydro-lyase (EC 4.2.1.59), no gene assigned. MetaNetX MNXR27639.
- 6-methyl-trans-oct-2-enoyl-ACP + H+ + NADPH -> 6-methyl-octanoyl-ACP + NADP+ in the cytoplasm. 6mtoct2eACP[c][e]:nad[c]P+ oxidoreductase (A-specific) (EC 1.3.1.10), no gene assigned. MetaNetX MNXR27640.
- 6-methyl-octanoyl-ACP + H+ + Malonyl-[acyl-carrier protein] -> 8-methyl-3-oxo-decanoyl-ACP + acyl carrier protein + CO2 in the cytoplasm. 6-methyl-octanoyl-ACPmalonyl-[acyl-carrier-protein] C-acyltransferase (decarboxylating) (EC 2.3.1.41), encoded by ERR2221325.contigs.RAST.CDS.268 and ERR2221325.contigs.RAST.CDS.263. MetaNetX MNXR47556.
- 8-methyl-3-oxo-decanoyl-ACP + H+ + NADPH <-> 8-methyl-3-hydroxy-decanoyl-ACP + NADP+ in the cytoplasm. 8-methyl-3-oxo-decanoyl-ACPNADP+ oxidoreductase (EC 1.1.1.100), encoded by ERR2221325.contigs.RAST.CDS.267 or ERR2221325.contigs.RAST.CDS.631 or ERR2221325.contigs.RAST.CDS.1116 or ERR2221325.contigs.RAST.CDS.594. MetaNetX MNXR27642.
- 8-methyl-3-hydroxy-decanoyl-ACP -> 8-methyl-trans-dec-2-enoyl-ACP + H2O in the cytoplasm. 8-methyl-3-hydroxy-decanoyl-ACP hydro-lyase (EC 4.2.1.59), no gene assigned. MetaNetX MNXR27643.
- 8-methyl-trans-dec-2-enoyl-ACP + H+ + NADH -> 8-methyl-decanoyl-ACP + NAD+ in the cytoplasm. 8-methyl-trans-dec-2-enoyl-ACPNAD+ oxidoreductase (A-specific) (EC 1.3.1.9), no gene assigned. MetaNetX MNXR27709.
- 8-methyl-decanoyl-ACP + H+ + Malonyl-[acyl-carrier protein] -> 10-methyl-3-oxo-dodecanoyl-ACP + acyl carrier protein + CO2 in the cytoplasm. 8-methyl-decanoyl-ACPmalonyl-[acyl-carrier-protein] C-acyltransferase (decarboxylating) (EC 2.3.1.41), encoded by ERR2221325.contigs.RAST.CDS.263 and ERR2221325.contigs.RAST.CDS.268. MetaNetX MNXR47557.
- 10-methyl-3-oxo-dodecanoyl-ACP + H+ + NADPH <-> 10-methyl-3-hydroxy-dodecanoyl-ACP + NADP+ in the cytoplasm. 10-methyl-3-oxo-dodecanoyl-ACPNADP+ oxidoreductase (EC 1.1.1.100), encoded by ERR2221325.contigs.RAST.CDS.631 or ERR2221325.contigs.RAST.CDS.267 or ERR2221325.contigs.RAST.CDS.594 or ERR2221325.contigs.RAST.CDS.1116. MetaNetX MNXR27646.
- 10-methyl-3-hydroxy-dodecanoyl-ACP -> 10-methyl-trans-dodec-2-enoyl-ACP + H2O in the cytoplasm. 10-methyl-3-hydroxy-dodecanoyl-ACP hydro-lyase (EC 4.2.1.59), no gene assigned. MetaNetX MNXR27647.
- 10-methyl-trans-dodec-2-enoyl-ACP + H+ + NADH -> 10-methyl-dodecanoyl-ACP + NAD+ in the cytoplasm. 10-methyl-trans-dodec-2-enoyl-ACPNAD+ oxidoreductase (A-specific) (EC 1.3.1.9), no gene assigned. MetaNetX MNXR27710.
- 10-methyl-dodecanoyl-ACP + H+ + Malonyl-[acyl-carrier protein] -> 12-methyl-3-oxo-tetra-decanoyl-ACP + acyl carrier protein + CO2 in the cytoplasm. 10-methyl-dodecanoyl-ACPmalonyl-[acyl-carrier-protein] C-acyltransferase (decarboxylating) (EC 2.3.1.41), encoded by ERR2221325.contigs.RAST.CDS.263 and ERR2221325.contigs.RAST.CDS.268. MetaNetX MNXR47558.
- 12-methyl-3-oxo-tetra-decanoyl-ACP + H+ + NADPH <-> 12-methyl-3-hydroxy-tetra-decanoyl-ACP + NADP+ in the cytoplasm. 12-methyl-3-oxo-tetra-decanoyl-ACPNADP+ oxidoreductase (EC 1.1.1.100), encoded by ERR2221325.contigs.RAST.CDS.1116 or ERR2221325.contigs.RAST.CDS.594 or ERR2221325.contigs.RAST.CDS.267 or ERR2221325.contigs.RAST.CDS.631. MetaNetX MNXR27650.
- 12-methyl-3-hydroxy-tetra-decanoyl-ACP -> 12-methyl-trans-tetra-dec-2-enoyl-ACP + H2O in the cytoplasm. 12-methyl-3-hydroxy-tetra-decanoyl-ACP hydro-lyase (EC 4.2.1.59), no gene assigned. MetaNetX MNXR27651.
- 12-methyl-trans-tetra-dec-2-enoyl-ACP + H+ + NADPH -> 12-methyl-tetra-decanoyl-ACP + NADP+ in the cytoplasm. 12mtmrs2eACP[c][e]:nad[c]P+ oxidoreductase (A-specific) (EC 1.3.1.10), no gene assigned. MetaNetX MNXR27652.
- 12-methyl-tetra-decanoyl-ACP + H+ + Malonyl-[acyl-carrier protein] -> 14-methyl-3-oxo-hexa-decanoyl-ACP + acyl carrier protein + CO2 in the cytoplasm. 12-methyl-tetra-decanoyl-ACPmalonyl-[acyl-carrier-protein] C-acyltransferase (decarboxylating) (EC 2.3.1.41), encoded by ERR2221325.contigs.RAST.CDS.268 and ERR2221325.contigs.RAST.CDS.263. MetaNetX MNXR47559.
- 14-methyl-3-oxo-hexa-decanoyl-ACP + H+ + NADPH <-> 14-methyl-3-hydroxy-hexa-decanoyl-ACP + NADP+ in the cytoplasm. 14-methyl-3-oxo-hexa-decanoyl-ACPNADP+ oxidoreductase (EC 1.1.1.100), encoded by ERR2221325.contigs.RAST.CDS.594 or ERR2221325.contigs.RAST.CDS.1116 or ERR2221325.contigs.RAST.CDS.267 or ERR2221325.contigs.RAST.CDS.631. MetaNetX MNXR27654.
- 14-methyl-3-hydroxy-hexa-decanoyl-ACP -> 14-methyl-trans-hexa-dec-2-enoyl-ACP + H2O in the cytoplasm. 14-methyl-3-hydroxy-hexa-decanoyl-ACP hydro-lyase (EC 4.2.1.59), no gene assigned. MetaNetX MNXR27655.
- 14-methyl-trans-hexa-dec-2-enoyl-ACP + H+ + NADPH -> 14-methyl-hexa-decanoyl-ACP + NADP+ in the cytoplasm. 14mtpalm2eACP[c][e]:nad[c]P+ oxidoreductase (A-specific) (EC 1.3.1.10), no gene assigned. MetaNetX MNXR27656.
- 4-methyl-pentanoyl-ACP + H+ + Malonyl-[acyl-carrier protein] -> 6-methyl-3-oxo-heptanoyl-ACP + acyl carrier protein + CO2 in the cytoplasm. 4-methyl-pentanoyl-ACPmalonyl-[acyl-carrier-protein] C-acyltransferase (decarboxylating) (EC 2.3.1.41), encoded by ERR2221325.contigs.RAST.CDS.268 and ERR2221325.contigs.RAST.CDS.263. MetaNetX MNXR47569.
- 6-methyl-3-oxo-heptanoyl-ACP + H+ + NADPH <-> 6-methyl-3-hydroxy-heptanoyl-ACP + NADP+ in the cytoplasm. 6-methyl-3-oxo-heptanoyl-ACPNADP+ oxidoreductase (EC 1.1.1.100), encoded by ERR2221325.contigs.RAST.CDS.631 or ERR2221325.contigs.RAST.CDS.267 or ERR2221325.contigs.RAST.CDS.1116 or ERR2221325.contigs.RAST.CDS.594. MetaNetX MNXR27688.
- 6-methyl-heptanoyl-ACP + H+ + Malonyl-[acyl-carrier protein] -> 8-methyl-3-oxo-nonanoyl-ACP + acyl carrier protein + CO2 in the cytoplasm. 6-methyl-heptanoyl-ACPmalonyl-[acyl-carrier-protein] C-acyltransferase (decarboxylating) (EC 2.3.1.41), encoded by ERR2221325.contigs.RAST.CDS.268 and ERR2221325.contigs.RAST.CDS.263. MetaNetX MNXR47570.
- 8-methyl-3-oxo-nonanoyl-ACP + H+ + NADPH <-> 8-methyl-3-hydroxy-nonanoyl-ACP + NADP+ in the cytoplasm. 8-methyl-3-oxo-nonanoyl-ACPNADP+ oxidoreductase (EC 1.1.1.100), encoded by ERR2221325.contigs.RAST.CDS.267 or ERR2221325.contigs.RAST.CDS.631 or ERR2221325.contigs.RAST.CDS.594 or ERR2221325.contigs.RAST.CDS.1116. MetaNetX MNXR27692.
- 8-methyl-nonanoyl-ACP + H+ + Malonyl-[acyl-carrier protein] -> 10-methyl-3-oxo-undecanoyl-ACP + acyl carrier protein + CO2 in the cytoplasm. 8-methyl-nonanoyl-ACPmalonyl-[acyl-carrier-protein] C-acyltransferase (decarboxylating) (EC 2.3.1.41), encoded by ERR2221325.contigs.RAST.CDS.263 and ERR2221325.contigs.RAST.CDS.268. MetaNetX MNXR47571.
- 10-methyl-3-oxo-undecanoyl-ACP + H+ + NADPH <-> 10-methyl-3-hydroxy-undecanoyl-ACP + NADP+ in the cytoplasm. 10-methyl-3-oxo-undecanoyl-ACPNADP+ oxidoreductase (EC 1.1.1.100), encoded by ERR2221325.contigs.RAST.CDS.1116 or ERR2221325.contigs.RAST.CDS.594 or ERR2221325.contigs.RAST.CDS.631 or ERR2221325.contigs.RAST.CDS.267. MetaNetX MNXR27696.
- ATP + CoA + tetradecanoate (n-C14:0) -> AMP + Diphosphate + Tetradecanoyl-CoA (n-C14:0CoA) in the cytoplasm. Fatty-Acid- Coenzyme A Ligase (Tetradecanoate) (EC 6.2.1.3), encoded by ERR2221325.contigs.RAST.CDS.1674.
- ATP + CoA + Hexadecanoate (n-C16:0) -> AMP + Palmitoyl-CoA (n-C16:0CoA) + Diphosphate in the cytoplasm. C160 Fatty Acid Activation (EC 6.2.1.3), encoded by ERR2221325.contigs.RAST.CDS.1674.
- ATP + CoA + Hexadecenoate (n-C16:1) <-> AMP + Hexadecenoyl-CoA (n-C16:1CoA) + Diphosphate in the cytoplasm. Fatty-Acid- Coenzyme A Ligase (Hexadecenoate), encoded by ERR2221325.contigs.RAST.CDS.1674. MetaNetX MNXR99156.
- ATP + CoA + octadecanoate (n-C18:0) -> AMP + Diphosphate + Stearoyl-CoA (n-C18:0CoA) in the cytoplasm. C180 Fatty Acid Activation (EC 6.2.1.3), encoded by ERR2221325.contigs.RAST.CDS.1674.
- ATP + CoA + octadecenoate (n-C18:1) -> AMP + Octadecenoyl-CoA (n-C18:1CoA) + Diphosphate in the cytoplasm. C181 Fatty Acid Activation (EC 6.2.1.3), encoded by ERR2221325.contigs.RAST.CDS.1674.
- ATP + CoA + Fatty acid (Anteiso-C15:0) <-> fa4coa,Anteiso-C15:0 CoA Anteisopentadecanoyl-CoA + AMP + Diphosphate in the cytoplasm. fatty-acid--CoA ligase (ANTEISO15) (EC 6.2.1.3), encoded by ERR2221325.contigs.RAST.CDS.1674. MetaNetX MNXR27602.
- ATP + CoA + Fatty acid (Anteiso-C17:0) <-> fa12coa,Anteiso-C17:0 CoA Anteisoheptadecanoyl-CoA + AMP + Diphosphate in the cytoplasm. fatty-acid--CoA ligase (ANTEISO17) (EC 6.2.1.3), encoded by ERR2221325.contigs.RAST.CDS.1674. MetaNetX MNXR27605.
- ATP + CoA + Fatty acid (Iso-C14:0) <-> AMP + fa1coa,Iso-C14:0 CoA Isotetradecanoyl-CoA + Diphosphate in the cytoplasm. fatty-acid--CoA ligase (ISO14) (EC 6.2.1.3), encoded by ERR2221325.contigs.RAST.CDS.1674. MetaNetX MNXR27601.
- ATP + CoA + Fatty acid (Iso-C15:0) <-> AMP + fa3coa,Iso-C15:0 CoA Isopentadecanoyl-CoA + Diphosphate in the cytoplasm. fatty-acid--CoA ligase (ISO15) (EC 6.2.1.3), encoded by ERR2221325.contigs.RAST.CDS.1674. MetaNetX MNXR27603.
- ATP + CoA + Fatty acid (iso-C16:0) <-> AMP + fa6coa,Iso-C16:0 CoA Isohexadecanoyl-CoA + Diphosphate in the cytoplasm. fatty-acid--CoA ligase (ISO16) (EC 6.2.1.3), encoded by ERR2221325.contigs.RAST.CDS.1674. MetaNetX MNXR27604.
- ATP + CoA + Fatty acid (Iso-C17:0) <-> AMP + fa11coa, Iso-C17:0 CoA Isoheptadecanoyl-CoA + Diphosphate in the cytoplasm. fatty-acid--CoA ligase (ISO17) (EC 6.2.1.3), encoded by ERR2221325.contigs.RAST.CDS.1674. MetaNetX MNXR27606.
- Acetyl-ACP + H+ + Malonyl-[acyl-carrier protein] -> acyl carrier protein + Acetoacetyl-ACP + CO2 in the cytoplasm. beta-ketoacyl-ACP synthase (EC 2.3.1.41), encoded by ERR2221325.contigs.RAST.CDS.268 and ERR2221325.contigs.RAST.CDS.263. MetaNetX MNXR83172.
- Acetoacetyl-ACP + H+ + NADPH <-> (3R)-3-Hydroxyacyl-[acyl-carrier protein] + NADP+ in the cytoplasm. 3-oxoacyl-[acyl-carrier-protein] reductase (n-C4:0) (EC 1.1.1.100), encoded by ERR2221325.contigs.RAST.CDS.594 or ERR2221325.contigs.RAST.CDS.1116 or ERR2221325.contigs.RAST.CDS.267 or ERR2221325.contigs.RAST.CDS.631. MetaNetX MNXR74285.
- (3R)-3-Hydroxyacyl-[acyl-carrier protein] -> But-2-enoyl-[acyl-carrier protein] + H2O in the cytoplasm. 3-hydroxyacyl-[acyl-carrier-protein] dehydratase (n-C4:0) (EC 4.2.1.59), no gene assigned. MetaNetX MNXR71008.
- But-2-enoyl-[acyl-carrier protein] + H+ + NADH -> Butyryl-ACP (n-C4:0ACP) + NAD+ in the cytoplasm. enoyl-[acyl-carrier-protein] reductase (NADH) (n-C4:0) (EC 1.3.1.9), no gene assigned.
- Butyryl-ACP (n-C4:0ACP) + H+ + Malonyl-[acyl-carrier protein] -> 3-Oxohexanoyl-[acyl-carrier protein] + acyl carrier protein + CO2 in the cytoplasm. 3-oxoacyl-[acyl-carrier-protein] synthase (n-C6:0) (EC 2.3.1.41), encoded by ERR2221325.contigs.RAST.CDS.268 and ERR2221325.contigs.RAST.CDS.263. MetaNetX MNXR81385.
- 3-Oxohexanoyl-[acyl-carrier protein] + H+ + NADPH <-> (R)-3-Hydroxyhexanoyl-[acyl-carrier protein] + NADP+ in the cytoplasm. 3-oxoacyl-[acyl-carrier-protein] reductase (n-C6:0) (EC 1.1.1.100), encoded by ERR2221325.contigs.RAST.CDS.267 or ERR2221325.contigs.RAST.CDS.631 or ERR2221325.contigs.RAST.CDS.1116 or ERR2221325.contigs.RAST.CDS.594. MetaNetX MNXR68190.
- (R)-3-Hydroxyhexanoyl-[acyl-carrier protein] -> H2O + trans-Hex-2-enoyl-[acyl-carrier protein] in the cytoplasm. 3-hydroxyacyl-[acyl-carrier-protein] dehydratase (n-C6:0) (EC 4.2.1.59), no gene assigned. MetaNetX MNXR68177.
- H+ + NADH + trans-Hex-2-enoyl-[acyl-carrier protein] -> Hexanoyl-ACP (n-C6:0ACP) + NAD+ in the cytoplasm. enoyl-[acyl-carrier-protein] reductase (NADH) (n-C6:0) (EC 1.3.1.9), no gene assigned. MetaNetX MNXR68780.
- H+ + Hexanoyl-ACP (n-C6:0ACP) + Malonyl-[acyl-carrier protein] -> 3-Oxooctanoyl-[acyl-carrier protein] + acyl carrier protein + CO2 in the cytoplasm. 3-oxoacyl-[acyl-carrier-protein] synthase (n-C8:0) (EC 2.3.1.41), encoded by ERR2221325.contigs.RAST.CDS.263 and ERR2221325.contigs.RAST.CDS.268. MetaNetX MNXR81386.
- 3-Oxooctanoyl-[acyl-carrier protein] + H+ + NADPH <-> (R)-3-Hydroxyoctanoyl-[acyl-carrier protein] + NADP+ in the cytoplasm. 3-oxoacyl-[acyl-carrier-protein] reductase (n-C8:0) (EC 1.1.1.100), encoded by ERR2221325.contigs.RAST.CDS.594 or ERR2221325.contigs.RAST.CDS.1116 or ERR2221325.contigs.RAST.CDS.631 or ERR2221325.contigs.RAST.CDS.267. MetaNetX MNXR68191.
- (R)-3-Hydroxyoctanoyl-[acyl-carrier protein] -> H2O + trans-Oct-2-enoyl-[acyl-carrier protein] in the cytoplasm. 3-hydroxyacyl-[acyl-carrier-protein] dehydratase (n-C8:0) (EC 4.2.1.59), no gene assigned. MetaNetX MNXR68178.
- H+ + NADH + trans-Oct-2-enoyl-[acyl-carrier protein] -> NAD+ + Octanoyl-ACP (n-C8:0ACP) in the cytoplasm. enoyl-[acyl-carrier-protein] reductase (NADH) (n-C8:0) (EC 1.3.1.9), no gene assigned. MetaNetX MNXR68782.
- H+ + Malonyl-[acyl-carrier protein] + Octanoyl-ACP (n-C8:0ACP) -> 3-Oxodecanoyl-[acyl-carrier protein] + acyl carrier protein + CO2 in the cytoplasm. 3-oxoacyl-[acyl-carrier-protein] synthase (n-C10:0) (EC 2.3.1.41), encoded by ERR2221325.contigs.RAST.CDS.268 and ERR2221325.contigs.RAST.CDS.263. MetaNetX MNXR81380.
- 3-Oxodecanoyl-[acyl-carrier protein] + H+ + NADPH <-> (R)-3-Hydroxydecanoyl-[acyl-carrier protein] + NADP+ in the cytoplasm. 3-oxoacyl-[acyl-carrier-protein] reductase (n-C10:0) (EC 1.1.1.100), encoded by ERR2221325.contigs.RAST.CDS.1116 or ERR2221325.contigs.RAST.CDS.594 or ERR2221325.contigs.RAST.CDS.631 or ERR2221325.contigs.RAST.CDS.267. MetaNetX MNXR68183.
- (R)-3-Hydroxydecanoyl-[acyl-carrier protein] -> H2O + trans-Dec-2-enoyl-[acyl-carrier protein] in the cytoplasm. 3-hydroxyacyl-[acyl-carrier-protein] dehydratase (n-C10:0) (EC 4.2.1.59), no gene assigned. MetaNetX MNXR68167.
- H+ + NADH + trans-Dec-2-enoyl-[acyl-carrier protein] -> Decanoyl-ACP (n-C10:0ACP) + NAD+ in the cytoplasm. enoyl-[acyl-carrier-protein] reductase (NADH) (n-C10:0) (EC 1.3.1.9), no gene assigned. MetaNetX MNXR68768.
- Decanoyl-ACP (n-C10:0ACP) + H+ + Malonyl-[acyl-carrier protein] -> 3-Oxododecanoyl-[acyl-carrier protein] + acyl carrier protein + CO2 in the cytoplasm. 3-oxoacyl-[acyl-carrier-protein] synthase (n-C12:0) (EC 2.3.1.41), encoded by ERR2221325.contigs.RAST.CDS.263 and ERR2221325.contigs.RAST.CDS.268. MetaNetX MNXR81381.
- 3-Oxododecanoyl-[acyl-carrier protein] + H+ + NADPH <-> (R)-3-Hydroxydodecanoyl-[acyl-carrier protein] + NADP+ in the cytoplasm. 3-oxoacyl-[acyl-carrier-protein] reductase (n-C12:0) (EC 1.1.1.100), encoded by ERR2221325.contigs.RAST.CDS.1116 or ERR2221325.contigs.RAST.CDS.594 or ERR2221325.contigs.RAST.CDS.631 or ERR2221325.contigs.RAST.CDS.267. MetaNetX MNXR68184.
- (R)-3-Hydroxydodecanoyl-[acyl-carrier protein] -> H2O + trans-Dodec-2-enoyl-[acyl-carrier protein] in the cytoplasm. 3-hydroxyacyl-[acyl-carrier-protein] dehydratase (n-C12:0) (EC 4.2.1.59), no gene assigned. MetaNetX MNXR68168.
- H+ + NADH + trans-Dodec-2-enoyl-[acyl-carrier protein] -> Dodecanoyl-ACP (n-C12:0ACP) + NAD+ in the cytoplasm. enoyl-[acyl-carrier-protein] reductase (NADH) (n-C12:0) (EC 1.3.1.9), no gene assigned. MetaNetX MNXR68770.
- Dodecanoyl-ACP (n-C12:0ACP) + H+ + Malonyl-[acyl-carrier protein] -> 3-Oxotetradecanoyl-[acyl-carrier protein] + acyl carrier protein + CO2 in the cytoplasm. 3-oxoacyl-[acyl-carrier-protein] synthase (n-C14:0) (EC 2.3.1.41), encoded by ERR2221325.contigs.RAST.CDS.268 and ERR2221325.contigs.RAST.CDS.263. MetaNetX MNXR81382.
- 3-Oxotetradecanoyl-[acyl-carrier protein] + H+ + NADPH <-> (R)-3-Hydroxytetradecanoyl-[acyl-carrier protein] + NADP+ in the cytoplasm. 3-oxoacyl-[acyl-carrier-protein] reductase (n-C14:0) (EC 1.1.1.100), encoded by ERR2221325.contigs.RAST.CDS.267 or ERR2221325.contigs.RAST.CDS.631 or ERR2221325.contigs.RAST.CDS.594 or ERR2221325.contigs.RAST.CDS.1116. MetaNetX MNXR68185.
- (R)-3-Hydroxytetradecanoyl-[acyl-carrier protein] -> H2O + trans-Tetradec-2-enoyl-[acyl-carrier protein] in the cytoplasm. 3-hydroxyacyl-[acyl-carrier-protein] dehydratase (n-C14:0) (EC 4.2.1.59), no gene assigned. MetaNetX MNXR68170.
- H+ + NADH + trans-Tetradec-2-enoyl-[acyl-carrier protein] -> Myristoyl-ACP (n-C14:0ACP) + NAD+ in the cytoplasm. enoyl-[acyl-carrier-protein] reductase (NADH) (n-C14:0) (EC 1.3.1.9), no gene assigned. MetaNetX MNXR68773.
- H+ + Malonyl-[acyl-carrier protein] + Myristoyl-ACP (n-C14:0ACP) -> 3-Oxohexadecanoyl-[acyl-carrier protein] + acyl carrier protein + CO2 in the cytoplasm. 3-oxoacyl-[acyl-carrier-protein] synthase (n-C16:0) (EC 2.3.1.41), encoded by ERR2221325.contigs.RAST.CDS.268 and ERR2221325.contigs.RAST.CDS.263. MetaNetX MNXR81383.
- 3-Oxohexadecanoyl-[acyl-carrier protein] + H+ + NADPH <-> R-3-hydroxypalmitoyl-[acyl-carrier protein] + NADP+ in the cytoplasm. 3-oxoacyl-[acyl-carrier-protein] reductase (n-C16:0) (EC 1.1.1.100), encoded by ERR2221325.contigs.RAST.CDS.267 or ERR2221325.contigs.RAST.CDS.631 or ERR2221325.contigs.RAST.CDS.594 or ERR2221325.contigs.RAST.CDS.1116. MetaNetX MNXR68186.
- R-3-hydroxypalmitoyl-[acyl-carrier protein] -> H2O + trans-Hexadec-2-enoyl-[acyl-carrier protein] in the cytoplasm. 3-hydroxyacyl-[acyl-carrier-protein] dehydratase (n-C16:0) (EC 4.2.1.59), no gene assigned. MetaNetX MNXR68172.
- H+ + NADH + trans-Hexadec-2-enoyl-[acyl-carrier protein] -> NAD+ + Palmitoyl-ACP (n-C16:0ACP) in the cytoplasm. enoyl-[acyl-carrier-protein] reductase (NADH) (n-C16:0) (EC 1.3.1.9), no gene assigned. MetaNetX MNXR74372.
- H+ + Malonyl-[acyl-carrier protein] + Palmitoyl-ACP (n-C16:0ACP) -> 3-Oxooctadecanoyl-[acyl-carrier protein] + acyl carrier protein + CO2 in the cytoplasm. 3-oxoacyl-[acyl-carrier-protein] synthase (n-C18:0) (EC 2.3.1.41), encoded by ERR2221325.contigs.RAST.CDS.268 and ERR2221325.contigs.RAST.CDS.263. MetaNetX MNXR79893.
- 3-Oxooctadecanoyl-[acyl-carrier protein] + H+ + NADPH <-> (R)-3-Hydroxyoctadecanoyl-[acyl-carrier protein] + NADP+ in the cytoplasm. 3-oxoacyl-[acyl-carrier-protein] reductase (n-C18:0) (EC 1.1.1.100), encoded by ERR2221325.contigs.RAST.CDS.631 or ERR2221325.contigs.RAST.CDS.267 or ERR2221325.contigs.RAST.CDS.594 or ERR2221325.contigs.RAST.CDS.1116. MetaNetX MNXR27735.
- (R)-3-Hydroxyoctadecanoyl-[acyl-carrier protein] -> H2O + trans-octadec-2-enoyl-[acyl-carrier protein] in the cytoplasm. 3-hydroxyacyl-[acyl-carrier-protein] dehydratase (n-C18:0) (EC 4.2.1.59), no gene assigned. MetaNetX MNXR27736.
- H+ + NADH + trans-octadec-2-enoyl-[acyl-carrier protein] -> NAD+ + Octadecanoyl-ACP (n-C18:0ACP) in the cytoplasm. enoyl-[acyl-carrier-protein] reductase (NADH) (n-C18:0) (EC 1.3.1.9), no gene assigned. MetaNetX MNXR27738.